CMP-3-deoxy-D-manno-octulosonate biosynthesis in Paraburkholderia dioscoreae

Class: Nucleotide-sugar biosynthesis. Proteins placed by automatic annotation (unreviewed entries).

Sub-pathway: CMP-3-deoxy-D-manno-octulosonate from 3-deoxy-D-manno-octulosonate and CTP
Step 1 of 1: 3-deoxy-manno-octulosonate cytidylyltransferase (EC 2.7.7.38). Genes: kdsB (PDMSB3_3602, A0A5Q4ZP63)
  3-deoxy-alpha-D-manno-oct-2-ulosonate + CTP = CMP-3-deoxy-beta-D-manno-octulosonate + diphosphate [RHEA:23448]
